Pyruvate oxidation in Candidatus Bathyarchaeota archaeon

Genome GCA_020341775.1 (Other_Archaea); 8 of 10 orthologous groups present.

- AcoB, Pyruvate/2-oxoglutarate/acetoin dehydrogenase complex, dehydrogenase (E1) component, beta subunit (COG0022; EC 1.2.4.1): JSW72_08370 (UCB60110.1, 324 aa)
- AceF, Pyruvate/2-oxoglutarate dehydrogenase complex, dihydrolipoamide acyltransferase (E2) component (COG0508; EC 2.3.1.12): JSW72_08365 (UCB60109.1, 377 aa)
- PorA, Pyruvate:ferredoxin oxidoreductase or related 2-oxoacid:ferredoxin oxidoreductase, alpha subunit (COG0674; EC 1.2.7.1): JSW72_00935 (UCB60658.1, 410 aa), JSW72_01535 (UCB60771.1, 348 aa), JSW72_02675 (UCB60979.1, 352 aa), JSW72_06065 (UCB59695.1, 641 aa), JSW72_10250 (UCB61628.1, 376 aa)
- PorB, Pyruvate:ferredoxin oxidoreductase or related 2-oxoacid:ferredoxin oxidoreductase, beta subunit (COG1013; EC 1.2.7.1): JSW72_00535 (UCB60586.1, 174 aa), JSW72_00930 (UCB60657.1, 323 aa), JSW72_02670 (UCB61526.1, 247 aa), JSW72_04430 (UCB61301.1, 124 aa), JSW72_06060 (UCB59694.1, 307 aa), JSW72_10245 (UCB61627.1, 279 aa)
- PorG, Pyruvate:ferredoxin oxidoreductase or related 2-oxoacid:ferredoxin oxidoreductase, gamma subunit (COG1014; EC 1.2.7.1): JSW72_00530 (UCB60585.1, 174 aa), JSW72_02685 (UCB61528.1, 183 aa), JSW72_04435 (UCB61302.1, 188 aa), JSW72_06065 (UCB59695.1, 641 aa), JSW72_10240 (UCB60454.1, 180 aa)
- AcoA, TPP-dependent pyruvate or acetoin dehydrogenase subunit alpha (COG1071; EC 1.2.4.1): JSW72_08375 (UCB61607.1, 309 aa)
- PorD, Pyruvate:ferredoxin oxidoreductase or related 2-oxoacid:ferredoxin oxidoreductase, delta subunit (COG1144; EC 1.2.7.1): JSW72_00940 (UCB61507.1, 95 aa), JSW72_01145 (UCB60697.1, 765 aa)
- PflD, Pyruvate-formate lyase (COG1882; EC 2.3.1.54): JSW72_05685 (UCB61566.1, 796 aa)
Not found in this genome: AceE (COG2609), PDC1 (COG3961)
